glycolysis I (from glucose 6-phosphate)

Organism: Zea mays CML322
Source: MaizeGDB_E2P2_CML322 E2P2 pathway table (computationally predicted pathway/genome database)

Reaction steps:
1. an [HPr protein]-Nπ-phospho-L-histidine [in] + D-glucopyranose [out] => D-glucopyranose 6-phosphate [in] + an [HPr]-L-histidine [in] (EC 2.7.1.199; TRANS-RXN-157; location: inner membrane (sensu Gram-negative Bacteria))
   no enzyme is linked to this step in the database
2. α-D-glucose 6-phosphate <=> β-D-fructofuranose 6-phosphate (EC 5.3.1.9; PGLUCISOM-RXN)
   enzyme: glucose-6-phosphate isomerase, encoded by Zm00025ab061000, Zm00025ab104270, Zm00025ab176640, Zm00025ab209600, Zm00025ab327550, Zm00025ab386840
3. ATP + β-D-fructofuranose 6-phosphate => H+ + ADP + β-D-fructofuranose 1,6-bisphosphate (EC 2.7.1.11; 6PFRUCTPHOS-RXN)
   enzyme: 6-phosphofructokinase, encoded by Zm00025ab005640, Zm00025ab042670, Zm00025ab050330, Zm00025ab082330, Zm00025ab102730, Zm00025ab124500, Zm00025ab130420, Zm00025ab159540, Zm00025ab179010, Zm00025ab282610, Zm00025ab295280, Zm00025ab304680, Zm00025ab346710, Zm00025ab350230, Zm00025ab363510, Zm00025ab390940, Zm00025ab441710
4. β-D-fructofuranose 1,6-bisphosphate <=> glycerone phosphate + D-glyceraldehyde 3-phosphate (EC 4.1.2.13; F16ALDOLASE-RXN)
   enzyme: fructose-bisphosphate aldolase, encoded by Zm00025ab042080, Zm00025ab064250, Zm00025ab129650, Zm00025ab149470, Zm00025ab164540, Zm00025ab177990, Zm00025ab208690, Zm00025ab282200, Zm00025ab347450, Zm00025ab379070, Zm00025ab401460, Zm00025ab423710
5. glycerone phosphate <=> D-glyceraldehyde 3-phosphate (EC 5.3.1.1; TRIOSEPISOMERIZATION-RXN)
   enzyme: triose-phosphate isomerase, encoded by Zm00025ab019240, Zm00025ab107180, Zm00025ab127880, Zm00025ab132270, Zm00025ab312760, Zm00025ab331230, Zm00025ab331900, Zm00025ab348670, Zm00025ab381690
6. D-glyceraldehyde 3-phosphate + phosphate + NAD+ <=> H+ + 3-phospho-D-glyceroyl phosphate + NADH (EC 1.2.1.12; GAPOXNPHOSPHN-RXN)
   enzyme: glyceraldehyde-3-phosphate dehydrogenase (phosphorylating), encoded by Zm00025ab083090, Zm00025ab087830, Zm00025ab123920, Zm00025ab133880, Zm00025ab161890, Zm00025ab179580, Zm00025ab191300, Zm00025ab215380, Zm00025ab242070, Zm00025ab258690, Zm00025ab267950, Zm00025ab272360, Zm00025ab441120, Zm00025ab441190, Zm00025ab441280
   follows step 4
7. 3-phospho-D-glyceroyl phosphate + ADP <=> 3-phospho-D-glycerate + ATP (EC 2.7.2.3; PHOSGLYPHOS-RXN)
   enzyme: phosphoglycerate kinase, encoded by Zm00025ab049060, Zm00025ab156110, Zm00025ab241970, Zm00025ab302850, Zm00025ab366060
8. 3-phospho-D-glycerate <=> 2-phospho-D-glycerate (EC 5.4.2.11; RXN-15513)
   enzyme: phosphoglycerate mutase (2,3-diphosphoglycerate-dependent), encoded by Zm00025ab020070, Zm00025ab091650, Zm00025ab130320, Zm00025ab176590, Zm00025ab201840
9. 2-phospho-D-glycerate <=> phosphoenolpyruvate + H2O (EC 4.2.1.11; 2PGADEHYDRAT-RXN)
   enzyme: phosphopyruvate hydratase, encoded by Zm00025ab012540, Zm00025ab012560, Zm00025ab012580, Zm00025ab027960, Zm00025ab101880, Zm00025ab142990, Zm00025ab166200, Zm00025ab281710, Zm00025ab313700, Zm00025ab323100, Zm00025ab388060, Zm00025ab392230, Zm00025ab413330, Zm00025ab451220
10. H+ + phosphoenolpyruvate + ADP => pyruvate + ATP (EC 2.7.1.40; PEPDEPHOS-RXN)
   enzyme: pyruvate kinase, encoded by Zm00025ab025170, Zm00025ab053850, Zm00025ab062310, Zm00025ab067900, Zm00025ab132790, Zm00025ab163590, Zm00025ab175200, Zm00025ab204240, Zm00025ab312350, Zm00025ab316200, Zm00025ab366150, Zm00025ab405460, Zm00025ab422100, Zm00025ab451110

Alternative and reverse reactions (not steps of the forward route):
- reverse (gluconeogenic) reaction: β-D-fructofuranose 1,6-bisphosphate + H2O => β-D-fructofuranose 6-phosphate + phosphate (EC 3.1.3.11; F16BDEPHOS-RXN; location: periplasm (sensu Gram-negative Bacteria), cytosol)
   enzyme: fructose-bisphosphatase, encoded by Zm00025ab012640, Zm00025ab152080, Zm00025ab271780, Zm00025ab361710, Zm00025ab373540, Zm00025ab404520, Zm00025ab412960
- reverse (gluconeogenic) reaction: H2O + pyruvate + ATP <=> 2 H+ + phosphate + phosphoenolpyruvate + AMP (EC 2.7.9.2; PEPSYNTH-RXN)
   no enzyme is linked to this step in the database
- alternative to step 8: 3-phospho-D-glycerate <=> 2-phospho-D-glycerate (EC 5.4.2.12; 3PGAREARR-RXN)
   enzyme: phosphoglycerate mutase (2,3-diphosphoglycerate-independent), encoded by Zm00025ab016800, Zm00025ab054610, Zm00025ab075650, Zm00025ab127110, Zm00025ab142500, Zm00025ab155110, Zm00025ab219280, Zm00025ab382810, Zm00025ab390920, Zm00025ab426360

Genes (114): Zm00025ab012640, Zm00025ab152080, Zm00025ab271780, Zm00025ab361710, Zm00025ab373540, Zm00025ab404520, Zm00025ab412960, Zm00025ab061000, Zm00025ab104270, Zm00025ab176640, Zm00025ab209600, Zm00025ab327550, Zm00025ab386840, Zm00025ab005640, Zm00025ab042670, Zm00025ab050330, Zm00025ab082330, Zm00025ab102730, Zm00025ab124500, Zm00025ab130420, Zm00025ab159540, Zm00025ab179010, Zm00025ab282610, Zm00025ab295280, Zm00025ab304680, Zm00025ab346710, Zm00025ab350230, Zm00025ab363510, Zm00025ab390940, Zm00025ab441710, Zm00025ab042080, Zm00025ab064250, Zm00025ab129650, Zm00025ab149470, Zm00025ab164540, Zm00025ab177990, Zm00025ab208690, Zm00025ab282200, Zm00025ab347450, Zm00025ab379070, Zm00025ab401460, Zm00025ab423710, Zm00025ab019240, Zm00025ab107180, Zm00025ab127880, Zm00025ab132270, Zm00025ab312760, Zm00025ab331230, Zm00025ab331900, Zm00025ab348670, Zm00025ab381690, Zm00025ab083090, Zm00025ab087830, Zm00025ab123920, Zm00025ab133880, Zm00025ab161890, Zm00025ab179580, Zm00025ab191300, Zm00025ab215380, Zm00025ab242070, Zm00025ab258690, Zm00025ab267950, Zm00025ab272360, Zm00025ab441120, Zm00025ab441190, Zm00025ab441280, Zm00025ab049060, Zm00025ab156110, Zm00025ab241970, Zm00025ab302850, Zm00025ab366060, Zm00025ab020070, Zm00025ab091650, Zm00025ab130320, Zm00025ab176590, Zm00025ab201840, Zm00025ab016800, Zm00025ab054610, Zm00025ab075650, Zm00025ab127110, Zm00025ab142500, Zm00025ab155110, Zm00025ab219280, Zm00025ab382810, Zm00025ab390920, Zm00025ab426360, Zm00025ab012540, Zm00025ab012560, Zm00025ab012580, Zm00025ab027960, Zm00025ab101880, Zm00025ab142990, Zm00025ab166200, Zm00025ab281710, Zm00025ab313700, Zm00025ab323100, Zm00025ab388060, Zm00025ab392230, Zm00025ab413330, Zm00025ab451220, Zm00025ab025170, Zm00025ab053850, Zm00025ab062310, Zm00025ab067900, Zm00025ab132790, Zm00025ab163590, Zm00025ab175200, Zm00025ab204240, Zm00025ab312350, Zm00025ab316200, Zm00025ab366150, Zm00025ab405460, Zm00025ab422100, Zm00025ab451110

Identifier: GLYCOLYSIS
Synonyms: Embden-Meyerhof pathway; Embden-Meyerhof-Parnas pathway; EMP pathway; glycolysis (plastidic)
Pathway class: Glycolysis
Linked pathways: pyruvate -> pyruvate decarboxylation to acetyl CoA -> Amino Acid Biosynthesis; 3-phospho-D-glycerate -> L-serine biosynthesis I; β-D-fructofuranose 6-phosphate -> D-allose degradation -> D-mannose degradation -> D-sorbitol degradation II
Evidence in the reference record: experimental

Summary (from the reference record of this pathway):
General Information: The glycolysis pathway represented here is also known as the 'Embden-Meyerhof-Parnas pathway'. First identified in yeast cells and mammalian tissue, it is now also seen as the 'central' metabolic pathway in plants, and can be found, if at least in part, in all organisms. Glycolysis has evolved as a catabolic anaerobic pathway that fulfills two essential functions: i) it oxidizes hexoses to generate ATP, reductants and pyruvate, and ii) it is an amphibolic pathway (pathway that involves both catabolism and anabolism) because it can reversibly produce hexoses from various low-molecular weight molecules. The ultimate purpose of the pathway is to convert carbon in its reduced form in storage carbohydrates (e.g. glycogen, starch and simpler carbohydrates such as sucrose, D-glucose and D-galactose). In plants, glycolysis is the predominant pathway fueling respiration (see TCA cycle II (plants and fungi)) because, unlike animal mitochondria, plant mitochondria rarely respire fatty acids. In plants, this pathway occurs in two different subcellular locations: the cytosol and plastids, which are the sites of sucrose degradation III (sucrose invertase) and starch degradation I, respectively. Whereas the plastidic glycolysis pathway (this pathway) is identical to the conventional microbial glycolysis, the cytosolic pathway (see glycolysis IV (plant cytosol)) is slightly modified. These pathways can interact with one another though the action of highly selective transporters present in the inner plastid envelope. In chloroplasts in the dark, as well as in plastids of non-photosynthetic tissues, the primary function of glycolysis I (from glucose 6-phosphate) is the degradation of starch to generate carbon skeletons, reductants and ATP for anabolic pathways such as that of fatty acid biosynthesis initiation I via pyruvate decarboxylation to acetyl CoA. In the cytosol, the same products are generated from the degradation of sucrose via glycolysis IV (plant cytosol). In developing oil seeds, phosphoenoylpyruvate derived from glycolysis IV (plant cytosol) is transported from the cytosol to plastids, where it is further converted to pyruvate then acetyl-CoA to fuel fatty acid and oil biosynthesis[PMID 17892448, 17557808]. The pathway starts with β-D-glucose 6-phosphate, which is made available from a variety of sources (in the plant plastids, it results from starch degradation I). The first committed step of glycolysis is the reversible conversion of β-D-glucose 6-phosphate into β-D-fructofuranose 6-phosphate by an hexose phosphate isomerase, which changes the pyranose configuration of glucose into the furanose configuration of fructose. The second step is catalyzed by a phosphofructokinase in the presence of ATP; this step is irreversible (in the cytosol of plants, see sucrose degradation III (sucrose invertase), an alternative enzyme uses diphosphate instead of ATP). The third step is catalyzed by an aldolase which cleaves fructose 1,6-bisphosphate into interconvertable (they are keto-enol tautomers) two three-carbon fragments: D-glyceraldehyde 3-phosphate and dihydroxyacetone phosphate. The interconversion of these tautomers is facilitated by a triose phosphate isomerase. The following reaction, which adds one phosphate residue to D-glyceraldehyde 3-phosphate to form 1,3-bisphospho-D-glycerate, is freely reversible and requires NAD+ and phosphate. The next step releases one molecule of ATP during the conversion of 1,3-bisphospho-D-glycerate into 3-phospho-D-glycerate by a Mg2+-dependent glyceraldehyde-3-phosphate kinase. The next step requires little energy change and leads to the reversible transfer of a phosphate group from the 3- to the 2-hydroxyl group of glycerate, leading to the formation of 2-phospho-D-glycerate. The removal of a molecule of water by an enolase in the presence of Mg2+ converts 2-phospho-D-glycerate into phosphoenolpyruvate (PEP). The final step of glycolysis involves the ketolization of PEP to pyruvate by a pyruvate kinase, leading to the release of a molecule of ATP. Note on the sucrose-starch relationship: Sucrose and starch biosyntheses are compartmentalized. Sucrose is synthesized in the cytosol, whereas starch is produced in the plastids. The two metabolic route intersect however at the level of 3-phospho-D-glycerate, which can be translocated across the chloroplast membrane via a 3PGA/Pi translocator.
